Na+-translocating Fd:NADH oxidoreductase in Wenzhouxiangella marina KCTC 42284

Genome GCF_001187785.1 (Gammaproteobacteria); 6 of 6 orthologous groups present.

- RnfA, Na+-translocating ferredoxin:NAD+ oxidoreductase RNF, RnfA subunit (COG4657; EC 7.2.1.2): WM2015_RS06540 (WP_049725292.1, 192 aa)
  2 reduced [2Fe-2S]-[ferredoxin] + Na(+)(in) + NAD(+) + H(+) = 2 oxidized [2Fe-2S]-[ferredoxin] + Na(+)(out) + NADH
- RnfB, Na+-translocating ferredoxin:NAD+ oxidoreductase RNF, RnfB subunit (COG2878; EC 7.2.1.2): WM2015_RS06525 (WP_049725289.1, 183 aa)
  2 reduced [2Fe-2S]-[ferredoxin] + Na(+)(in) + NAD(+) + H(+) = 2 oxidized [2Fe-2S]-[ferredoxin] + Na(+)(out) + NADH
- RnfC, Na+-translocating ferredoxin:NAD+ oxidoreductase  RNF, RnfC subunit (COG4656; EC 7.2.1.2): WM2015_RS06520 (WP_049725288.1, 511 aa)
  2 reduced [2Fe-2S]-[ferredoxin] + Na(+)(in) + NAD(+) + H(+) = 2 oxidized [2Fe-2S]-[ferredoxin] + Na(+)(out) + NADH
- RnfD, Na+-translocating ferredoxin:NAD+ oxidoreductase  RNF, RnfD subunit (COG4658; EC 7.2.1.2): WM2015_RS06510 (WP_281173138.1, 347 aa)
  2 reduced [2Fe-2S]-[ferredoxin] + Na(+)(in) + NAD(+) + H(+) = 2 oxidized [2Fe-2S]-[ferredoxin] + Na(+)(out) + NADH
- RnfE, Na+-translocating ferredoxin:NAD+ oxidoreductase  RNF, RnfE subunit (COG4660; EC 7.2.1.2): WM2015_RS06500 (WP_049725285.1, 227 aa)
  2 reduced [2Fe-2S]-[ferredoxin] + Na(+)(in) + NAD(+) + H(+) = 2 oxidized [2Fe-2S]-[ferredoxin] + Na(+)(out) + NADH
- RnfG, Na+-translocating ferredoxin:NAD+ oxidoreductase RNF, RnfG subunit (COG4659; EC 7.2.1.2): WM2015_RS06505 (WP_049725286.1, 211 aa)
  2 reduced [2Fe-2S]-[ferredoxin] + Na(+)(in) + NAD(+) + H(+) = 2 oxidized [2Fe-2S]-[ferredoxin] + Na(+)(out) + NADH
